Organism: Zhengella mangrovi. Proteins placed by automatic annotation (unreviewed entries).

Other members. Genes: CSC94_03425 (A0A2G1QV12)

Pathway: S-adenosyl-L-methionine biosynthesis (amino-acid biosynthesis) in Zhengella mangrovi.
